Carbohydrate-active enzymes of one genome, by CAZy family (locus or protein name [GenBank protein]).
Glycoside Hydrolases (GH) in 25 proteins; GlycosylTransferases (GT) in 31 proteins; Polysaccharide Lyases (PL) in 1 proteins; Carbohydrate Esterases (CE) in 3 proteins

GH1 (4): JMUB3934_1163 (LacG) [BBM49867.1]; JMUB3934_0394 [BBM49099.1]; JMUB3934_2287 [BBM50965.1]; JMUB3934_2276 [BBM50954.1]
GH3 (1): JMUB3934_0105 [BBM48836.1]
GH4 (2): JMUB3934_0802 [BBM49507.1]; JMUB3934_0918 (MalH) [BBM49623.1]
GH13 (4): JMUB3934_0919 [BBM49624.1]; JMUB3934_1640 [BBM50341.1]; JMUB3934_1489 [BBM50192.1]; JMUB3934_2225 [BBM50909.1]
GH16 (1): JMUB3934_2234 [BBM50918.1]
GH23 (1): JMUB3934_1555 [BBM50257.1]
GH25 (1): JMUB3934_2045 [BBM50733.1]
GH32 (1): JMUB3934_0886 [BBM49591.1]
GH39 (1): JMUB3934_2062 [BBM50750.1]
GH57 (1): JMUB3934_1837 [BBM50527.1]
GH77 (1): JMUB3934_1311 [BBM50015.1]
GH108 (3): JMUB3934_1811 (fragment) [BBM50505.1]; JMUB3934_1983 [BBM50671.1]; JMUB3934_0980 [BBM49684.1]
GH135 (2): JMUB3934_0410 [BBM49115.1]; JMUB3934_0006 [BBM48737.1]
GH170 (1): JMUB3934_0798 [BBM49503.1]
GHnc (1): JMUB3934_1272 [BBM49976.1]
GT2 (5): JMUB3934_0162 [BBM48892.1]; JMUB3934_2235 [BBM50919.1]; JMUB3934_1252 [BBM49956.1]; JMUB3934_0421 [BBM49126.1]; JMUB3934_1835 [BBM50525.1]
GT2+GT2 (1): JMUB3934_2312 [BBM50982.1]
GT4 (8): JMUB3934_0159 [BBM48889.1]; JMUB3934_0149 [BBM48879.1]; JMUB3934_2315 [BBM50985.1]; JMUB3934_0160 [BBM48890.1]; JMUB3934_0147 [BBM48877.1]; JMUB3934_2066 [BBM50754.1]; JMUB3934_2065 [BBM50753.1]; JMUB3934_0158 [BBM48888.1]
GT5 (1): JMUB3934_2296 [BBM50970.1]
GT9 (4): JMUB3934_2313 [BBM50983.1]; JMUB3934_2318 [BBM50988.1]; JMUB3934_2189 [BBM50874.1]; JMUB3934_2314 [BBM50984.1]
GT19 (1): JMUB3934_1433 [BBM50136.1]
GT28 (1): JMUB3934_2267 [BBM50945.1]
GT30 (1): JMUB3934_0698 [BBM49403.1]
GT32 (1): JMUB3934_0419 [BBM49124.1]
GT35 (2): JMUB3934_0476 [BBM49181.1]; JMUB3934_1539 [BBM50242.1]
GT51 (1): JMUB3934_0863 [BBM49568.1]
GT100 (1): JMUB3934_2309 [BBM50979.1]
GT119 (2): JMUB3934_1765 [BBM50459.1]; JMUB3934_2268 [BBM50946.1]
GT121 (1): JMUB3934_2317 [BBM50987.1]
GTnc (1): JMUB3934_2316 [BBM50986.1]
PL1 (1): JMUB3934_1347 [BBM50051.1]
CE4 (1): JMUB3934_1857 [BBM50547.1]
CE9 (1): JMUB3934_2228 [BBM50912.1]
CE11 (1): JMUB3934_1437 (LpxC) [BBM50140.1]

Name of this entry: Leptotrichia wadei JMUB3934.